Reactions with no subsystem in Halopteris paniculata (part 1 of 13)
Subsystem of phaeogem Halopteris paniculata, a genome-scale metabolic model of Halopteris paniculata. It holds 1059 reactions and 3877 genes.

- prostaglandin E1 + NADP+ <-> 15-dehydro-prostaglandin E1 + NADPH + H+ in the cytosol. (13E)-(15S)-11alpha,15-dihydroxy-9-oxoprost-13-enoate:NADP+, encoded by (H_paniculata_contig9890_17500_1) or (H_paniculata_contig11920_1228_1).
- GDP-4-dehydro-α-D-rhamnose + NADPH + H+ -> GDP-β-L-fucose + NADP+ in the cytosol. GDP-4-keto-6-deoxy-D-mannose-3,5-epimerase-4-reductase, encoded by H_paniculata_contig3838_10052_1.
- GDP-β-L-fucose + Man3(GlcNAc)4-[protein] -> a β-D-GlcNAc-(1→2)-α-D-Man-(1→3)-[β-D-GlcNAc-(1→2)-α-D-Man-(1→6)]-[β-D-Xyl-(1→2)]-β-D-Man-(1→4)-β-D-GlcNAc-(1→4)-[α-L-Fuc-(1→3)]-β-D-GlcNAc}-N-Asn-[protein] + H+ + GDP in the cytosol. GDP-L-Fuc:Asn-linked GlcNAc alpha1,3-fucosyltransferase, encoded by H_paniculata_contig26434_7216_1.
- GDP-β-L-fucose + a [protein]-L-serine -> GDP + a [protein]-3-O-α-L-fucosyl-L-serine + H+ in the cytosol. GDP-L-fucose:polypeptide fucosyltransferase, encoded by H_paniculata_contig1439_2637_1.
- GDP-β-L-fucose + a type 4 histo-blood group antigen precursor disaccharide -> GDP + H+ + an H type 4 histo-blood group antigen in the cytosol. RXN-18238, encoded by (H_paniculata_contig1195_1239_1) or (H_paniculata_contig14771_2848_1).
- GDP-β-L-fucose + a type 5 histo-blood group antigen precursor disaccharide -> an H type 5 histo-blood group antigen + GDP + H+ in the cytosol. RXN-18239, encoded by (H_paniculata_contig1195_1239_1) or (H_paniculata_contig14771_2848_1).
- GDP-β-L-fucose + a [protein]-(L-serine/L-threonine) -> GDP + a [protein]-3-O-α-L-fucosy-(L-serine/L-threonine) + H+ in the cytosol. RXN-22953, encoded by H_paniculata_contig1439_2637_1.
- GDP-β-L-fucose + a [protein with EGF-like domain]-(L-serine/L-threonine) -> GDP + a [protein with EGF-like domain]-3-O-α-L-fucosy-(L-serine/L-threonine) + H+ in the cytosol. RXN-22955, encoded by H_paniculata_contig1439_2637_1.
- L-dithiothreitol + vitamin K 2,3-epoxide -> oxidized dithiothreitol + 3-hydroxy-2-methyl-3-phytyl-2,3-dihydronaphthoquinone in the cytosol. vitamin-K-epoxide reductase (warfarin-insensitive), encoded by H_paniculata_contig3843_10065_1.
- H+ + N,N-dimethylaniline + dioxygen + NADPH -> N,N-dimethylaniline-N-oxide + H2O + NADP+ in the cytosol. N,N-dimethylaniline,NADPH:oxygen oxidoreductase(N-oxide-forming), encoded by (H_paniculata_contig600_13670_1) or (H_paniculata_contig437_11097_1) or (H_paniculata_contig1220_1397_1) or (H_paniculata_contig9011_16861_1) or (H_paniculata_contig49011_12062_1).
- (1R,2R)-cyclohexa-3,5-diene-1,2-diol + NADP+ <-> catechol + NADPH + H+ in the cytosol. trans-1,2-dihydrobenzene-1,2-diol:NADP+ oxidoreductase, encoded by (H_paniculata_contig12_1277_1) or (H_paniculata_contig173_4063_1) or (H_paniculata_contig775_15774_1).
- a [lipoyl-carrier protein]-N6-[(R)-dihydrolipoyl]-L-lysine + NAD+ -> a [lipoyl-carrier protein]-N6-[(R)-lipoyl]-L-lysine + NADH + H+ in the cytosol. LDP-Glc, encoded by H_paniculata_contig8255_16275_1.
- H2O + 2-carboxy-D-arabinitol 1-phosphate -> phosphate + 2-carboxy-D-arabinitol in the cytosol. 2-Carboxy-D-arabinitol-1-phosphate 1-phosphohydrolase, encoded by (H_paniculata_contig4760_11811_1) or (H_paniculata_contig4532_11391_1).
- S-adenosyl-L-methionine + (R,S)-tetrahydrobenzylisoquinoline -> H+ + S-adenosyl-L-homocysteine + N-methyl-(R,S)-tetrahydrobenzylisoquinoline in the cytosol. S-Adenosyl-L-methionine:(RS)-1-benzyl-1,2,3,4-tetrahydroisoquinolie, encoded by H_paniculata_contig1730_4065_1.
- S-adenosyl-L-methionine + a [protein]-L-arginine <-> S-adenosyl-L-homocysteine + a [protein]-Nω-methyl-L-arginine + H+ in the cytosol. protein-arginine omega-N monomethyltransferase, encoded by (H_paniculata_contig387_10108_1) or (H_paniculata_contig6221_13968_1) or (H_paniculata_contig426_10886_1) or (H_paniculata_contig1618_3560_1) or (H_paniculata_contig12746_1728_1) or (H_paniculata_contig426_10885_1) or (H_paniculata_contig6304_14085_1) or (H_paniculata_contig5341_12756_1 and H_paniculata_contig426_10885_1) or (H_paniculata_contig1427_2589_1) or (H_paniculata_contig5165_12494_1) or (H_paniculata_contig5341_12756_1) or (H_paniculata_contig5998_13658_1) or (H_paniculata_contig14181_2539_1).
- S-adenosyl-L-methionine + [cytochrome c]-L-arginine -> [cytochrome c]-Nω-methyl-arginine + S-adenosyl-L-homocysteine + H+ in the cytosol. S-adenosyl-L-methionine:[cytochrome c]-arginine Nomega-methyltransferase, encoded by (H_paniculata_contig12746_1728_1) or (H_paniculata_contig387_10108_1) or (H_paniculata_contig5341_12756_1 and H_paniculata_contig426_10885_1) or (H_paniculata_contig5998_13658_1) or (H_paniculata_contig6304_14085_1) or (H_paniculata_contig14181_2539_1) or (H_paniculata_contig6221_13968_1).
- S-adenosyl-L-methionine + [histone]-L-arginine -> S-adenosyl-L-homocysteine + [histone]-Nω-methyl-arginine + 2 H+ in the cytosol. S-adenosyl-L-methionine:histone-arginine Nomega-methyltransferase, encoded by (H_paniculata_contig6304_14085_1) or (H_paniculata_contig387_10108_1) or (H_paniculata_contig5341_12756_1 and H_paniculata_contig426_10885_1) or (H_paniculata_contig6221_13968_1) or (H_paniculata_contig12746_1728_1) or (H_paniculata_contig5998_13658_1) or (H_paniculata_contig14181_2539_1).
- [myelin basic protein]-L-arginine + S-adenosyl-L-methionine -> [myelin basic protein]-Nω-methyl-arginine + H+ + S-adenosyl-L-homocysteine in the cytosol. S-adenosyl-L-methionine:[myelin-basic-protein]-arginine Nomega-methyltransferase, encoded by (H_paniculata_contig6304_14085_1) or (H_paniculata_contig387_10108_1) or (H_paniculata_contig5341_12756_1 and H_paniculata_contig426_10885_1) or (H_paniculata_contig6221_13968_1) or (H_paniculata_contig12746_1728_1) or (H_paniculata_contig5998_13658_1) or (H_paniculata_contig14181_2539_1).
- 3 S-adenosyl-L-methionine + a [ribulose-1,5-bisphosphate-carboxylase]-lysine -> a [ribulose-1,5-bisphosphate-carboxylase]-N6,N6,N6-trimethyl-L-lysine + 3 S-adenosyl-L-homocysteine + 3 H+ in the cytosol. 2.1.1.127-RXN, encoded by (H_paniculata_contig1423_2569_1) or (H_paniculata_contig4074_10523_1) or (H_paniculata_contig4074_10523_1 and H_paniculata_contig24139_6534_1) or (H_paniculata_contig19443_4918_1) or (H_paniculata_contig823_16250_1) or (H_paniculata_contig24139_6534_1).
- S-adenosyl-L-methionine + trans-aconitate -> (E)-2-(methoxycarbonylmethyl)butenedioate + S-adenosyl-L-homocysteine in the cytosol. S-adenosyl-L-methionine:(E)-prop-1-ene-1,2,3-tricarboxylate, encoded by H_paniculata_contig402_10411_1.
- S-adenosyl-L-methionine + a guanosine18 in tRNA -> S-adenosyl-L-homocysteine + a 2'-O-methylguanosine18 in tRNA + H+ in the cytosol. S-adenosyl-L-methionine:tRNA (guanosine18-2'-O)-methyltransferase, encoded by (H_paniculata_contig244_6607_1) or (H_paniculata_contig3058_8283_1) or (H_paniculata_contig6370_14170_1).
- S-adenosyl-L-methionine + a [calmodulin] L-lysine -> a [calmodulin] N6-methyl-L-lysine + S-adenosyl-L-homocysteine + 2 H+ in the cytosol. S-adenosyl-L-methionine:calmodulin-L-lysine 6-N-methyltransferase, encoded by H_paniculata_contig14925_2932_1.
- S-adenosyl-L-methionine + a 5'-(N7-methyl 5'-triphosphoguanosine)-(2'-O-methyladenosine)-[mRNA] -> a 5'-(N7-methyl 5'-triphosphoguanosine)-(N6,2'-O-dimethyladenosine)-[mRNA] + S-adenosyl-L-homocysteine + H+ in the cytosol. mRNA (2'-O-methyladenosine-N6-)-methyltransferase, encoded by H_paniculata_contig2456_6656_1.
- a [protein]-L-β-isoaspartate + S-adenosyl-L-methionine -> S-adenosyl-L-homocysteine + a protein L-β-isoaspartate α-methyl ester in the cytosol. D-aspartyl/L-isoaspartyl methyltransferase, encoded by (H_paniculata_contig10000_15_1) or (H_paniculata_contig581_13409_1) or (H_paniculata_contig5136_12445_1) or (H_paniculata_contig466_11614_1).
- myristoyl-CoA + an N-terminal glycyl-[protein] -> an N-terminal N-myristoyl-glycyl-[protein] + coenzyme A + H+ in the cytosol. Tetradecanoyl-CoA:glycylpeptide N-tetradecanoyltransferase, encoded by (H_paniculata_contig21223_5566_1 and H_paniculata_contig23301_6277_1) or (H_paniculata_contig8740_16665_1) or (H_paniculata_contig21223_5566_1 and H_paniculata_contig23301_6277_1 and H_paniculata_contig8740_16665_1).
- UDP-N-acetyl-α-D-glucosamine + a 1-phosphatidyl-1D-myo-inositol -> a 6-(N-acetyl-α-D-glucosaminyl)-1-phosphatidyl-1D-myo-inositol + UDP + H+ in the cytosol. 2.4.1.198-RXN, encoded by (H_paniculata_contig3190_8591_1) or (H_paniculata_contig5348_12764_1) or (H_paniculata_contig2557_6960_1) or (H_paniculata_contig2643_7215_1) or (H_paniculata_contig4029_10433_1) or (H_paniculata_contig7966_15992_1).
- a donor xyloglucan + an acceptor xyloglucan <-> a donor Xyloglucan with cleaved xyloglucanyl segment + an acceptor xyloglucan with xyloglucanyl segment in the cytosol. endo-xyloglucan transferase, encoded by H_paniculata_contig1290_1820_1.
- UDP-N-acetyl-α-D-glucosamine + a [protein]-trans-4-hydroxy-L-proline -> a protein-O-(N-acetyl-D-glucosaminyl)-trans-4-hydroxy-L-proline + UDP + H+ in the cytosol. Skp1-HyPro GlcNAc-transferase, encoded by (H_paniculata_contig9838_17462_1 and H_paniculata_contig87_16637_1) or (H_paniculata_contig16967_3902_1) or (H_paniculata_contig21962_5803_1) or (H_paniculata_contig9838_17462_1 and H_paniculata_contig11783_1139_1 and H_paniculata_contig87_16637_1).
- UDP-N-acetyl-α-D-galactosamine + an N-acetyl-β-D-glucosaminyl-R <-> N-acetyl-β-D-galactosaminyl-(1->4)-N-acetyl-β-D-glucosaminyl-[protein] + H+ + UDP in the cytosol. N-acetyl-beta-glucosaminyl-glycoprotein 4-beta-N-acetylgalactosaminyltransferase, encoded by H_paniculata_contig3898_10158_1.
- UDP-α-D-galactose + a 2-(2-hydroxyacyl)sphingosine -> a 1-(β-D-galactosyl)-2-(2-hydroxyacyl)sphingosine + H+ + UDP in the cytosol. 2-hydroxyacylsphingosine 1-beta-galactosyltransferase, encoded by (H_paniculata_contig8168_16193_1) or (H_paniculata_contig258_7026_1).
- UDP-N-acetyl-α-D-glucosamine + a [protein]-L-asparagine <-> a [protein]-N4-(N-acetyl-β-D-glucosaminyl)-L-asparagine + UDP + H+ in the cytosol. N-acetylglucosaminyltransferase I, encoded by (H_paniculata_contig13599_2221_1) or (H_paniculata_contig21480_5657_1) or (H_paniculata_contig1188_1203_1) or (H_paniculata_contig3743_9854_1) or (H_paniculata_contig49260_12103_1) or (H_paniculata_contig38133_10001_1) or (H_paniculata_contig21433_5641_1) or (H_paniculata_contig7335_15303_1) or (H_paniculata_contig15271_3100_1) or (H_paniculata_contig13192_1998_1) or (H_paniculata_contig11172_754_1).
- a [protein]-N4-(N-acetyl-β-D-glucosaminyl)-L-asparagine + H2O -> N-acetyl-β-glucosaminylamine + a [protein]-L-aspartate + H+ in the cytosol. Jack-bean glycopeptidase, encoded by (H_paniculata_contig7271_15245_1) or (H_paniculata_contig5664_13200_1) or (H_paniculata_contig574_13301_1) or (H_paniculata_contig4470_11271_1) or (H_paniculata_contig3759_9882_1) or (H_paniculata_contig4470_11270_1).
- a [protein]-L-aspartate + dioxygen + 2-oxoglutarate -> succinate + CO2 + a [protein]-3-hydroxy-L-aspartate in the cytosol. aspartate beta-hydroxylase, encoded by (H_paniculata_contig15_2972_1) or (H_paniculata_contig2294_6139_1) or (H_paniculata_contig5595_13111_1) or (H_paniculata_contig10766_485_1) or (H_paniculata_contig15_2971_1) or (H_paniculata_contig3550_9437_1) or (H_paniculata_contig2725_7456_1).
- caldariellaquinone + succinate -> caldariellaquinol + fumarate in the cytosol. RXN-15378, encoded by (H_paniculata_contig30097_8166_1) or (H_paniculata_contig2794_7633_1) or (H_paniculata_contig18286_4471_1) or (H_paniculata_contig82585_16278_1) or (H_paniculata_contig41762_10725_1) or (H_paniculata_contig30097_8166_1 and H_paniculata_contig82585_16278_1) or (H_paniculata_contig41762_10725_1 and H_paniculata_contig18286_4471_1).
- fumarate + NADH + H+ -> succinate + NAD+ in the cytosol. fumarate reductase (NADH), encoded by (H_paniculata_contig78_15821_1) or (H_paniculata_contig3649_9659_1) or (H_paniculata_contig78_15820_1) or (H_paniculata_contig2155_5684_1).
- an N6-methyladenine in mRNA + 2-oxoglutarate + dioxygen <-> an adenine in mRNA + formaldehyde + succinate + CO2 in the cytosol. RXN-17811, encoded by (H_paniculata_contig3640_9642_1) or (H_paniculata_contig14032_2466_1).
- menaquinone-9 + succinate -> menaquinol-9 + fumarate in the cytosol. RXN-21393, encoded by (H_paniculata_contig82585_16278_1) or (H_paniculata_contig41762_10725_1) or (H_paniculata_contig2794_7633_1) or (H_paniculata_contig30097_8166_1 and H_paniculata_contig82585_16278_1) or (H_paniculata_contig30097_8166_1) or (H_paniculata_contig18286_4471_1) or (H_paniculata_contig41762_10725_1 and H_paniculata_contig18286_4471_1).
- glutathione + fumarate -> S-(2-succinyl)-glutathione in the cytosol. RXN-22643, no gene assigned.
- ubiquinone-6 + succinate -> ubiquinol-6 + fumarate in the cytosol. succinate dehydrogenase (ubiquinone-6), mitochondrial, encoded by (H_paniculata_contig30097_8166_1 and H_paniculata_contig82585_16278_1) or (H_paniculata_contig41762_10725_1) or (H_paniculata_contig2794_7633_1) or (H_paniculata_contig30097_8166_1) or (H_paniculata_contig82585_16278_1) or (H_paniculata_contig18286_4471_1) or (H_paniculata_contig41762_10725_1 and H_paniculata_contig18286_4471_1).
- ATP + an IκB protein <-> ADP + a phosphorylated IκB protein in the cytosol. 2.7.11.10-RXN, encoded by (H_paniculata_contig6186_13914_1) or (H_paniculata_contig24032_6505_1) or (H_paniculata_contig26456_7220_1) or (H_paniculata_contig4921_12096_1).
- a rhodopsin + ATP <-> a phosphorhodopsin + ADP in the cytosol. ATP:rhodopsin phosphotransferase, encoded by H_paniculata_contig5751_13313_1.
- ATP + a β-adrenergic receptor <-> ADP + a phosphorylated β-adrenergic receptor in the cytosol. ADRBK1, encoded by H_paniculata_contig5751_13313_1.
- ATP + a G protein-coupled receptor <-> ADP + a phosphorylated G protein-coupled receptor in the cytosol. G protein-coupled receptor kinase, encoded by (H_paniculata_contig23967_6484_1 and H_paniculata_contig4858_11982_1) or (H_paniculata_contig5751_13313_1) or (H_paniculata_contig4858_11982_1) or (H_paniculata_contig3241_8724_1) or (H_paniculata_contig7412_15395_1).
- ATP + a [myosin light-chain] L-serine <-> a [myosin light-chain] L-serine phosphate + ADP + H+ in the cytosol. ATP:myosin-light-chain O-phosphotransferase, encoded by (H_paniculata_contig504_12293_1) or (H_paniculata_contig4823_11921_1) or (H_paniculata_contig36766_9716_1) or (H_paniculata_contig4103_10575_1 and H_paniculata_contig353_9397_1) or (H_paniculata_contig3752_9871_1) or (H_paniculata_contig7181_15158_1) or (H_paniculata_contig4336_11055_1) or (H_paniculata_contig8414_16422_1).
- a phosphorylase b + 2 ATP <-> a phosphorylase a + 2 ADP in the cytosol. ATP:phosphorylase-b phosphotransferase, encoded by (H_paniculata_contig5477_12939_1) or (H_paniculata_contig346_9232_1) or (H_paniculata_contig11420_918_1 and H_paniculata_contig5477_12939_1) or (H_paniculata_contig11420_918_1).
- ATP + elongation factor 2 <-> ADP + phosphorylated elongation-factor 2 in the cytosol. ATP:[elongation factor 2] phosphotransferase, encoded by (H_paniculata_contig1953_4943_1) or (H_paniculata_contig4501_11328_1 and H_paniculata_contig21043_5501_1) or (H_paniculata_contig21043_5501_1) or (H_paniculata_contig15160_3051_1) or (H_paniculata_contig20665_5365_1).
- ATP + a protein containing an (L-serine/L-threonine)-L-proline motif -> ADP + a protein containing a phosphorylated (L-serine/L-threonine)-L-proline motif + H+ in the cytosol. 2.7.11.13-RXN, encoded by (H_paniculata_contig11_646_1) or (H_paniculata_contig12676_1677_1) or (H_paniculata_contig6186_13914_1) or (H_paniculata_contig22493_5986_1) or (H_paniculata_contig2574_7013_1) or (H_paniculata_contig22334_5943_1) or (H_paniculata_contig7698_15707_1) or (H_paniculata_contig13424_2140_1) or (H_paniculata_contig12_1276_1) or (H_paniculata_contig26456_7220_1) or (H_paniculata_contig12_1273_1) or (H_paniculata_contig13695_2272_1 and H_paniculata_contig22334_5943_1) or (H_paniculata_contig11_646_1 and H_paniculata_contig1445_2675_1) or (H_paniculata_contig1445_2675_1) or (H_paniculata_contig4921_12096_1) or (H_paniculata_contig24032_6505_1) or (H_paniculata_contig3290_8824_1) or (H_paniculata_contig3685_9735_1 and H_paniculata_contig1282_1774_1 and H_paniculata_contig3685_9734_1) or (H_paniculata_contig5011_12254_1) or (H_paniculata_contig2017_5195_1) or (H_paniculata_contig5163_12490_1) or (H_paniculata_contig3452_9210_1) or (H_paniculata_contig7793_15817_1) or (H_paniculata_contig18782_4666_1).
- ATP + a [MAP kinase kinase]-(L-serine/L-threonine) -> ADP + a [MAP kinase kinase] (L-serine/L-threonine) phosphate + H+ in the cytosol. 2.7.11.25-RXN, encoded by (H_paniculata_contig6186_13914_1) or (H_paniculata_contig12681_1681_1) or (H_paniculata_contig605_13731_1) or (H_paniculata_contig9275_17059_1) or (H_paniculata_contig188_4676_1) or (H_paniculata_contig989_17499_1) or (H_paniculata_contig3346_8962_1) or (H_paniculata_contig3645_9651_1) or (H_paniculata_contig16371_3644_1) or (H_paniculata_contig643_14237_1) or (H_paniculata_contig30673_8307_1 and H_paniculata_contig1777_4245_1) or (H_paniculata_contig12067_1310_1) or (H_paniculata_contig4194_10761_1) or (H_paniculata_contig5580_13090_1) or (H_paniculata_contig8543_16516_1) or (H_paniculata_contig26456_7220_1) or (H_paniculata_contig630_14078_1) or (H_paniculata_contig8249_16267_1) or (H_paniculata_contig24032_6505_1) or (H_paniculata_contig274_7497_1) or (H_paniculata_contig13912_2400_1) or (H_paniculata_contig42684_10914_1 and H_paniculata_contig20909_5447_1) or (H_paniculata_contig8543_16516_1 and H_paniculata_contig3316_8898_1) or (H_paniculata_contig4921_12096_1) or (H_paniculata_contig4981_12187_1 and H_paniculata_contig15171_3055_1) or (H_paniculata_contig188_4676_1 and H_paniculata_contig188_4675_1) or (H_paniculata_contig6654_14536_1 and H_paniculata_contig22476_5983_1).
- ATP + a [receptor protein] Ser/Thr -> ADP + a [receptor protein] (L-serine/L-threonine) phosphate + H+ in the cytosol. 2.7.11.30-RXN, encoded by (H_paniculata_contig6186_13914_1) or (H_paniculata_contig10165_137_1) or (H_paniculata_contig1106_687_1) or (H_paniculata_contig4834_11943_1) or (H_paniculata_contig2089_5438_1) or (H_paniculata_contig2186_5771_1) or (H_paniculata_contig12919_1831_1) or (H_paniculata_contig3536_9404_1) or (H_paniculata_contig26456_7220_1) or (H_paniculata_contig9128_16949_1) or (H_paniculata_contig24032_6505_1) or (H_paniculata_contig4921_12096_1).
- a myosin heavy chain + ATP <-> a myosin-heavy chain-phosphate + ADP in the cytosol. myosin heavy chain kinase, encoded by (H_paniculata_contig309_8363_1) or (H_paniculata_contig478_11844_1) or (H_paniculata_contig1843_4529_1) or (H_paniculata_contig1311_1948_1) or (H_paniculata_contig766_15657_1) or (H_paniculata_contig2927_7984_1) or (H_paniculata_contig3420_9137_1) or (H_paniculata_contig474_11775_1).
- Fas-activated serine/threonine protein + ATP <-> Fas-activated serine/threonine phosphoprotein + ADP in the cytosol. 2.7.11.8-RXN, encoded by (H_paniculata_contig6186_13914_1) or (H_paniculata_contig24032_6505_1) or (H_paniculata_contig26456_7220_1) or (H_paniculata_contig4921_12096_1).
- Goodpasture antigen-binding protein + ATP <-> Goodpasture antigen-binding phosphoprotein + ADP in the cytosol. 2.7.11.9-RXN, encoded by (H_paniculata_contig6186_13914_1) or (H_paniculata_contig24032_6505_1) or (H_paniculata_contig26456_7220_1) or (H_paniculata_contig4921_12096_1).
- ATP + a [protein]-L-serine -> ADP + a [protein]-O-phospho-L-serine + H+ in the cytosol. 2.7.11.13-RXN, encoded by (H_paniculata_contig4858_11982_1) or (H_paniculata_contig355_9433_1) or (H_paniculata_contig3730_9830_1) or (H_paniculata_contig999_17567_1) or (H_paniculata_contig208_5406_1) or (H_paniculata_contig1381_2339_1) or (H_paniculata_contig4390_11132_1) or (H_paniculata_contig39_10164_1) or (H_paniculata_contig836_16373_1) or (H_paniculata_contig5551_13051_1) or (H_paniculata_contig5415_12860_1) or (H_paniculata_contig23967_6484_1 and H_paniculata_contig4858_11982_1) or (H_paniculata_contig9979_17556_1) or (H_paniculata_contig8732_16660_1) or (H_paniculata_contig6186_13914_1) or (H_paniculata_contig3241_8724_1) or (H_paniculata_contig10165_137_1) or (H_paniculata_contig3421_9141_1) or (H_paniculata_contig8460_16456_1) or (H_paniculata_contig4935_12116_1) or (H_paniculata_contig42087_10783_1) or (H_paniculata_contig26456_7220_1) or (H_paniculata_contig28557_7778_1) or (H_paniculata_contig836_16376_1) or (H_paniculata_contig13416_2134_1) or (H_paniculata_contig9837_17461_1).
- ATP + a [mitogen-activated protein kinase]-L-threonine <-> H+ + a [mitogen-activated protein kinase] L-threonine phosphate + ADP in the cytosol. MAP kinase kinase, encoded by (H_paniculata_contig22493_5986_1) or (H_paniculata_contig5011_12254_1) or (H_paniculata_contig11289_823_1) or (H_paniculata_contig2564_6984_1) or (H_paniculata_contig7844_15871_1) or (H_paniculata_contig5011_12255_1) or (H_paniculata_contig3516_9359_1) or (H_paniculata_contig7844_15871_1 and H_paniculata_contig2564_6984_1) or (H_paniculata_contig3516_9359_1 and H_paniculata_contig11289_823_1) or (H_paniculata_contig1288_1807_1) or (H_paniculata_contig328_8800_1) or (H_paniculata_contig955_17271_1) or (H_paniculata_contig5163_12490_1) or (H_paniculata_contig13175_1989_1).
- a nucleoside triphosphate + AMP <-> a nucleoside diphosphate + ADP in the cytosol. GTP:AMP phosphotransferase, encoded by (H_paniculata_contig2_5118_1) or (H_paniculata_contig3472_9259_1).
- a single-stranded RNA + phosphate <-> a single-stranded RNA + a nucleoside diphosphate in the cytosol. 2.7.7.8-RXN, encoded by (H_paniculata_contig606_13739_1) or (H_paniculata_contig1786_4276_1) or (H_paniculata_contig10178_144_1) or (H_paniculata_contig23563_6366_1) or (H_paniculata_contig15658_3283_1).
- a nucleoside diphosphate + H2O -> a nucleoside 5'-monophosphate + phosphate + H+ in the cytosol. nucleoside-diphosphatase, encoded by (H_paniculata_contig191_4786_1) or (H_paniculata_contig1299_1878_1) or (H_paniculata_contig173_4062_1) or (H_paniculata_contig17224_4027_1) or (H_paniculata_contig3206_8633_1).
- a nucleoside diphosphate-glucose + D-fructofuranose <-> a nucleoside diphosphate + sucrose + H+ in the cytosol. NDP-glucose:D-fructose 2-alpha-D-glucosyltransferase, encoded by (H_paniculata_contig1026_174_1) or (H_paniculata_contig1738_4098_1) or (H_paniculata_contig1026_174_1 and H_paniculata_contig4886_12027_1) or (H_paniculata_contig4886_12027_1).
- H+ + α-D-xylose 1-phosphate + UTP <-> UDP-α-D-xylose + diphosphate in the cytosol. UTP:xylose-1-phosphate uridylyltransferase, encoded by (H_paniculata_contig660_14475_1 and H_paniculata_contig5735_13293_1) or (H_paniculata_contig7936_15965_1) or (H_paniculata_contig5735_13293_1) or (H_paniculata_contig39470_10254_1) or (H_paniculata_contig35296_9391_1) or (H_paniculata_contig61683_13889_1) or (H_paniculata_contig18412_4521_1) or (H_paniculata_contig51961_12540_1) or (H_paniculata_contig1618_3562_1) or (H_paniculata_contig15989_3471_1) or (H_paniculata_contig46511_11605_1) or (H_paniculata_contig33371_8944_1) or (H_paniculata_contig25443_6933_1) or (H_paniculata_contig29986_8136_1) or (H_paniculata_contig3566_9465_1) or (H_paniculata_contig50232_12274_1) or (H_paniculata_contig77191_15737_1) or (H_paniculata_contig71084_15078_1) or (H_paniculata_contig8721_16653_1) or (H_paniculata_contig44966_11315_1) or (H_paniculata_contig63078_14090_1) or (H_paniculata_contig24372_6602_1) or (H_paniculata_contig36290_9618_1) or (H_paniculata_contig26783_7324_1) or (H_paniculata_contig49552_12144_1) or (H_paniculata_contig67631_14667_1) or (H_paniculata_contig52751_12654_1) or (H_paniculata_contig2813_7679_1).
- UTP + a sugar 1-phosphate + H+ <-> diphosphate + a UDP-sugar in the cytosol. UTP:N-acetyl-alpha-D-glucosamine-1-phosphate uridylyltransferase, encoded by (H_paniculata_contig5735_13293_1) or (H_paniculata_contig204_5283_1) or (H_paniculata_contig2340_6320_1) or (H_paniculata_contig7936_15965_1) or (H_paniculata_contig1209_1323_1) or (H_paniculata_contig660_14475_1 and H_paniculata_contig5735_13293_1) or (H_paniculata_contig10830_533_1) or (H_paniculata_contig575_13308_1) or (H_paniculata_contig39470_10254_1) or (H_paniculata_contig35296_9391_1) or (H_paniculata_contig61683_13889_1) or (H_paniculata_contig18412_4521_1) or (H_paniculata_contig1618_3562_1) or (H_paniculata_contig51961_12540_1) or (H_paniculata_contig15989_3471_1) or (H_paniculata_contig46511_11605_1) or (H_paniculata_contig33371_8944_1) or (H_paniculata_contig25443_6933_1) or (H_paniculata_contig3566_9465_1) or (H_paniculata_contig29986_8136_1) or (H_paniculata_contig50232_12274_1) or (H_paniculata_contig77191_15737_1) or (H_paniculata_contig71084_15078_1) or (H_paniculata_contig8721_16653_1) or (H_paniculata_contig44966_11315_1) or (H_paniculata_contig63078_14090_1) or (H_paniculata_contig24372_6602_1) or (H_paniculata_contig36290_9618_1) or (H_paniculata_contig26783_7324_1) or (H_paniculata_contig49552_12144_1) or (H_paniculata_contig67631_14667_1) or (H_paniculata_contig52751_12654_1) or (H_paniculata_contig2813_7679_1).
- a UDP-sugar + H2O -> UMP + an α-D-aldose 1-phosphate + 2 H+ in the cytosol. UDP-sugar diphosphatase, encoded by H_paniculata_contig744_15420_1.
- UDP-N-acetyl-α-D-glucosamine + an α-D-Man-(1→2)-α-D-Man-(1→2)-α-D-Man-(1→3)-[α-D-Man-(1→2)-α-D-Man-(1→3)-[α-D-Man-(1→6)]-α-D-Man-(1→6)]-β-D-Man-(1→4)-β-D-GlcNAc-(1→4)-α-D-GlcNAc-L-asparaginyl-[lysosomal protein] -> an α-D-GlcNAc-(phospho)-6-α-D-Man-(1→2)-α-D-Man-(1→2)-α-D-Man-(1→3)-[α-D-Man-(1→2)-α-D-Man-(1→3)-[α-D-Man-(1→6)]-α-D-Man-(1→6)]-β-D-Man-(1→4)-β-D-GlcNAc-(1→4)-α-D-GlcNAc-L-asparaginyl-[lysosomal protein] + UMP + H+ in the cytosol. UDP-N-acetylglucosamine-lysosomal-enzyme N-acetylglucosaminephosphotransferase, encoded by H_paniculata_contig1394_2411_1.
- an α-D-GlcNAc-(phospho)-6-α-D-Man-(1→2)-α-D-Man-(1→2)-α-D-Man-(1→3)-[α-D-Man-(1→2)-α-D-Man-(1→3)-[α-D-Man-(1→6)]-α-D-Man-(1→6)]-β-D-Man-(1→4)-β-D-GlcNAc-(1→4)-α-D-GlcNAc-L-asparaginyl-[lysosomal protein] + H2O -> a 3-phospho-α-D-Man-(1→2)-α-D-Man-(1→2)-α-D-Man-(1→3)-[α-D-Man-(1→2)-α-D-Man-(1→3)-[α-D-Man-(1→6)]-α-D-Man-(1→6)]-β-D-Man-(1→4)-β-D-GlcNAc-(1→4)-α-D-GlcNAc-L-asparaginyl-[lysosomal protein] + N-acetyl-β-D-glucosamine + H+ in the cytosol. 2-acetamido-2-deoxy-alpha-D-glucose 1-phosphodiester acetamidodeoxyglucohydrolase, encoded by (H_paniculata_contig15769_3344_1) or (H_paniculata_contig41460_10659_1).
- 1-carboxyvinyl carboxyphosphonate + H+ <-> CO2 + 3-(hydroxyphosphinoyl)pyruvate in the cytosol. 1-Carboxyvinyl carboxyphosphonate phosphorylmutase (decarboxylating), encoded by H_paniculata_contig4622_11548_1.
- an α-D-glucan + H2O + ATP -> [6-O-phospho-α-glucan] + AMP + phosphate + 2 H+ in the cytosol. ATP:alpha-glucan, water phosphotransferase, encoded by (H_paniculata_contig2171_5738_1) or (H_paniculata_contig14686_2797_1).
- a 1-acyl-sn-glycerol + H2O -> glycerol + a fatty acid + H+ in the cytosol. acylglycerol lipase, encoded by H_paniculata_contig1719_4006_1.
- 4-methylumbelliferyl acetate + H2O -> H+ + acetate + 4-methylumbelliferone in the cytosol. 4-Methylumbelliferyl-acetate acylhydrolase, encoded by (H_paniculata_contig6261_14020_1) or (H_paniculata_contig160_3484_1).
- acetic acid <-> H+ + acetate in the cytosol. RXN-22319, no gene assigned.
- RNase II degradation substrate mRNA + H2O -> a nucleoside 5'-monophosphate in the cytosol. Exoribonuclease II, encoded by (H_paniculata_contig11225_781_1) or (H_paniculata_contig14420_2656_1).
- a mRNA with poly(A) tail + H2O -> an mRNA + AMP in the cytosol. 2',3'-exoribonuclease, encoded by (H_paniculata_contig415_10663_1) or (H_paniculata_contig19357_4892_1) or (H_paniculata_contig17908_4301_1) or (H_paniculata_contig1556_3245_1) or (H_paniculata_contig29605_8046_1) or (H_paniculata_contig16219_3580_1) or (H_paniculata_contig3058_8284_1) or (H_paniculata_contig3416_9124_1) or (H_paniculata_contig100_12_1) or (H_paniculata_contig6524_14376_1) or (H_paniculata_contig10508_329_1) or (H_paniculata_contig532_12726_1) or (H_paniculata_contig28019_7659_1) or (H_paniculata_contig37156_9798_1 and H_paniculata_contig56416_13171_1) or (H_paniculata_contig10582_381_1) or (H_paniculata_contig461_11521_1) or (H_paniculata_contig29605_8046_1 and H_paniculata_contig17677_4209_1) or (H_paniculata_contig6519_14367_1) or (H_paniculata_contig5642_13173_1) or (H_paniculata_contig56416_13171_1) or (H_paniculata_contig37156_9798_1) or (H_paniculata_contig37156_9798_1 and H_paniculata_contig6524_14376_1 and H_paniculata_contig56416_13171_1).
- a palmitoylated protein + H2O -> palmitate + a protein in the cytosol. palmitoyl-(protein) hydrolase, encoded by (H_paniculata_contig175_4143_1) or (H_paniculata_contig1429_2595_1) or (H_paniculata_contig3807_9984_1) or (H_paniculata_contig3887_10142_1).
- a protein + H2O -> 2 H+ + 2 a peptide in the cytosol. 3.4.21.92-RXN, encoded by (H_paniculata_contig68_14715_1) or (H_paniculata_contig42358_10828_1 and H_paniculata_contig34223_9145_1) or (H_paniculata_contig13598_2220_1) or (H_paniculata_contig20530_5324_1) or (H_paniculata_contig63208_14115_1) or (H_paniculata_contig20530_5323_1).
- a complement C5 precursor + H2O <-> a complement 5 α chain + a peptide in the cytosol. RXN-14998, encoded by (H_paniculata_contig4293_10975_1) or (H_paniculata_contig2826_7720_1) or (H_paniculata_contig4255_10875_1).
- H2O + a protein -> 2 a peptide + 2 H+ in the cytosol. 3.4.21.92-RXN, encoded by (H_paniculata_contig44276_11190_1) or (H_paniculata_contig60_13665_1) or (H_paniculata_contig44276_11190_1 and H_paniculata_contig60_13665_1) or (H_paniculata_contig8438_16435_1).
- H2O + a protein -> 2 a peptide in the cytosol. 3.4.21.92-RXN, encoded by H_paniculata_contig12506_1573_1 and H_paniculata_contig3800_9969_1.
- H2O + a protein -> 2 a peptide + 2 H+ in the cytosol. 3.4.21.92-RXN, encoded by (H_paniculata_contig153_3113_1) or (H_paniculata_contig3336_8941_1) or (H_paniculata_contig3336_8941_1 and H_paniculata_contig30443_8247_1) or (H_paniculata_contig30443_8247_1).
- a protein + H2O -> 2 a peptide + 2 H+ in the cytosol. 3.4.21.92-RXN, encoded by H_paniculata_contig35124_9350_1.
- a protein + H2O -> 2 a peptide + 2 H+ in the cytosol. 3.4.21.92-RXN, encoded by (H_paniculata_contig4531_11388_1) or (H_paniculata_contig6756_14662_1) or (H_paniculata_contig2332_6288_1) or (H_paniculata_contig21285_5584_1).
- H2O + a protein -> 2 a peptide + 2 H+ in the cytosol. 3.4.21.92-RXN, encoded by (H_paniculata_contig2826_7720_1) or (H_paniculata_contig4293_10975_1) or (H_paniculata_contig4255_10875_1).
- a protein + H2O -> 2 a peptide + 2 H+ in the cytosol. 3.4.21.92-RXN, encoded by H_paniculata_contig2362_6382_1.
- a protein + ATP + 2 H2O -> 2 a peptide + ADP + phosphate + 3 H+ in the cytosol. 3.4.21.92-RXN, encoded by (H_paniculata_contig9573_17283_1) or (H_paniculata_contig6449_14266_1) or (H_paniculata_contig8396_16402_1) or (H_paniculata_contig9445_17196_1) or (H_paniculata_contig407_10513_1) or (H_paniculata_contig14118_2513_1) or (H_paniculata_contig2581_7035_1) or (H_paniculata_contig4418_11172_1).
- a protein + H2O -> 2 a peptide + 2 H+ in the cytosol. 3.4.21.92-RXN, encoded by (H_paniculata_contig10441_293_1) or (H_paniculata_contig1338_2112_1) or (H_paniculata_contig3115_8425_1) or (H_paniculata_contig6444_14260_1) or (H_paniculata_contig16677_3770_1) or (H_paniculata_contig35541_9445_1 and H_paniculata_contig9278_17062_1) or (H_paniculata_contig479_11859_1).
- a protein + H2O -> 2 a peptide + 2 H+ in the cytosol. 3.4.21.92-RXN, encoded by (H_paniculata_contig16677_3770_1) or (H_paniculata_contig35541_9445_1) or (H_paniculata_contig9278_17062_1) or (H_paniculata_contig17441_4126_1) or (H_paniculata_contig101_86_1) or (H_paniculata_contig6444_14260_1) or (H_paniculata_contig10441_293_1) or (H_paniculata_contig35541_9445_1 and H_paniculata_contig9278_17062_1) or (H_paniculata_contig479_11859_1).
- H2O + a protein -> 2 a peptide + 2 H+ in the cytosol. 3.4.21.92-RXN, encoded by (H_paniculata_contig6444_14260_1) or (H_paniculata_contig10441_293_1) or (H_paniculata_contig16677_3770_1) or (H_paniculata_contig35541_9445_1 and H_paniculata_contig9278_17062_1) or (H_paniculata_contig479_11859_1).
- H2O + a protein -> 2 a peptide + 2 H+ in the cytosol. 3.4.21.92-RXN, encoded by (H_paniculata_contig16677_3770_1) or (H_paniculata_contig35541_9445_1 and H_paniculata_contig9278_17062_1).
- H2O + a protein -> 2 a peptide + 2 H+ in the cytosol. 3.4.21.92-RXN, encoded by (H_paniculata_contig6777_14689_1) or (H_paniculata_contig6227_13976_1) or (H_paniculata_contig954_17261_1).
- a protein + H2O -> 2 a peptide + 2 H+ in the cytosol. 3.4.21.92-RXN, encoded by (H_paniculata_contig35541_9445_1 and H_paniculata_contig9278_17062_1) or (H_paniculata_contig16677_3770_1).
- a protein + H2O -> 2 a peptide + 2 H+ in the cytosol. 3.4.21.92-RXN, encoded by (H_paniculata_contig11937_1232_1) or (H_paniculata_contig16677_3770_1).
- H2O + a protein -> 2 a peptide + 2 H+ in the cytosol. 3.4.21.92-RXN, encoded by (H_paniculata_contig21265_5575_1) or (H_paniculata_contig426_10887_1) or (H_paniculata_contig3624_9609_1) or (H_paniculata_contig21265_5575_1 and H_paniculata_contig3624_9609_1).
- H2O + a protein -> 2 a peptide + 2 H+ in the cytosol. 3.4.21.92-RXN, encoded by (H_paniculata_contig502_12268_1) or (H_paniculata_contig426_10887_1).
- a protein + H2O -> 2 a peptide + 2 H+ in the cytosol. 3.4.21.92-RXN, encoded by (H_paniculata_contig871_16646_1) or (H_paniculata_contig502_12268_1) or (H_paniculata_contig1932_4881_1) or (H_paniculata_contig426_10887_1) or (H_paniculata_contig1932_4881_1 and H_paniculata_contig871_16646_1).
- a protein + H2O -> 2 a peptide + 2 H+ in the cytosol. 3.4.21.92-RXN, encoded by H_paniculata_contig426_10887_1.
- H2O + a protein -> 2 a peptide + 2 H+ in the cytosol. 3.4.21.92-RXN, encoded by (H_paniculata_contig871_16646_1) or (H_paniculata_contig426_10887_1) or (H_paniculata_contig502_12268_1) or (H_paniculata_contig1932_4881_1 and H_paniculata_contig871_16646_1).
- H2O + a protein -> 2 a peptide + 2 H+ in the cytosol. 3.4.21.92-RXN, encoded by H_paniculata_contig36323_9626_1 and H_paniculata_contig33787_9032_1.
- H2O + a protein -> 2 a peptide + 2 H+ in the cytosol. 3.4.21.92-RXN, encoded by H_paniculata_contig36323_9626_1 and H_paniculata_contig33787_9032_1.
- H2O + a protein -> 2 H+ + 2 a peptide in the cytosol. 3.4.21.92-RXN, encoded by (H_paniculata_contig2362_6382_1) or (H_paniculata_contig4293_10975_1) or (H_paniculata_contig4255_10875_1).
- H2O + a protein -> 2 a peptide + 2 H+ in the cytosol. 3.4.21.92-RXN, encoded by H_paniculata_contig5652_13182_1.
- H2O + a protein -> 2 a peptide + 2 H+ in the cytosol. 3.4.21.92-RXN, encoded by (H_paniculata_contig291_7933_1) or (H_paniculata_contig2_5114_1) or (H_paniculata_contig91_16932_1) or (H_paniculata_contig1840_4510_1) or (H_paniculata_contig20899_5440_1) or (H_paniculata_contig1654_3721_1) or (H_paniculata_contig1258_1618_1) or (H_paniculata_contig3434_9169_1) or (H_paniculata_contig12851_1790_1) or (H_paniculata_contig137_2277_1) or (H_paniculata_contig5112_12412_1) or (H_paniculata_contig10799_509_1) or (H_paniculata_contig5486_12950_1) or (H_paniculata_contig4740_11777_1) or (H_paniculata_contig3915_10191_1) or (H_paniculata_contig392_10201_1) or (H_paniculata_contig2954_8034_1) or (H_paniculata_contig5758_13328_1) or (H_paniculata_contig10247_170_1) or (H_paniculata_contig3054_8273_1) or (H_paniculata_contig2063_5358_1) or (H_paniculata_contig7753_15781_1) or (H_paniculata_contig13901_2391_1) or (H_paniculata_contig6464_14292_1) or (H_paniculata_contig2_5115_1) or (H_paniculata_contig282_7697_1) or (H_paniculata_contig951_17245_1) or (H_paniculata_contig1666_3760_1) or (H_paniculata_contig23110_6219_1 and H_paniculata_contig17792_4253_1) or (H_paniculata_contig4635_11571_1) or (H_paniculata_contig29467_8020_1) or (H_paniculata_contig7556_15540_1) or (H_paniculata_contig23110_6219_1) or (H_paniculata_contig16993_3916_1) or (H_paniculata_contig683_14748_1) or (H_paniculata_contig3950_10260_1 and H_paniculata_contig3915_10191_1).
- a protein [cytosol] + ATP [cytosol] + H2O [cytosol] -> a protein [extracellular] + ADP [cytosol] + phosphate [cytosol] + H+ [cytosol]. 3.6.4.7-RXN, encoded by H_paniculata_contig1911_4794_1.
- ATP + H2O + a protein -> H+ + an unfolded protein + ADP + phosphate in the cytosol. proteasome-activating, encoded by (H_paniculata_contig2145_5645_1) or (H_paniculata_contig13357_2099_1) or (H_paniculata_contig1424_2571_1) or (H_paniculata_contig2669_7293_1) or (H_paniculata_contig3031_8219_1) or (H_paniculata_contig12569_1611_1) or (H_paniculata_contig13357_2099_1 and H_paniculata_contig2145_5645_1) or (H_paniculata_contig2754_7537_1).